Alpha-ribazole biosynthesis in Salegentibacter flavus

Class: Nucleoside biosynthesis. Proteins placed by automatic annotation (unreviewed entries).

Sub-pathway: alpha-ribazole from 5,6-dimethylbenzimidazole
Step 1 of 2: nicotinate-nucleotide--dimethylbenzimidazole phosphoribosyltransferase (EC 2.4.2.21). Genes: cobT (SAMN05660413_03247, A0A1I5DAQ6)
  5,6-dimethylbenzimidazole + nicotinate beta-D-ribonucleotide = alpha-ribazole 5'-phosphate + nicotinate + H(+) [RHEA:11196]
